Pathway: Ribosome - Stenotrophomonas pavanii
KEGG pathway spaq03010
Organism: Stenotrophomonas pavanii (Prokaryotes > Bacteria > other Gammaproteobacteria > Stenotrophomonas)
Projected from a reference pathway through KEGG orthologs, so not all of it need apply to this organism.
Only part of this genome's gene assignments is listed here.
Class: Genetic Information Processing > Translation

Genes
  rplA (STNY_R08100): large subunit ribosomal protein L1 [K02863]
  rplJ (STNY_R08110): large subunit ribosomal protein L10 [K02864]
  rplK (STNY_R08090): large subunit ribosomal protein L11 [K02867]
  rplM (STNY_R38990): large subunit ribosomal protein L13 [K02871]
  rplN (STNY_R08300): large subunit ribosomal protein L14 [K02874]
  rplO (STNY_R08390): large subunit ribosomal protein L15 [K02876]
  rplP (STNY_R08270): large subunit ribosomal protein L16 [K02878]
  rplQ (STNY_R08450): large subunit ribosomal protein L17 [K02879]
  rplR (STNY_R08360): large subunit ribosomal protein L18 [K02881]
  rplS (STNY_R12740): large subunit ribosomal protein L19 [K02884]
  rplB (STNY_R08230): large subunit ribosomal protein L2 [K02886]
  rplT (STNY_R29820): large subunit ribosomal protein L20 [K02887]
  rplU (STNY_R12360): large subunit ribosomal protein L21 [K02888]
  rplV (STNY_R08250): large subunit ribosomal protein L22 [K02890]
  rplW (STNY_R08220): large subunit ribosomal protein L23 [K02892]
  rplX (STNY_R08310): large subunit ribosomal protein L24 [K02895]
  STNY_R07910: 50S ribosomal protein L25/general stress proteinCtc [K02897]
  rpmA (STNY_R12370): large subunit ribosomal protein L27 [K02899]
  rpmB (STNY_R41370): large subunit ribosomal protein L28 [K02902]
  rpmC (STNY_R08280): large subunit ribosomal protein L29 [K02904]
  rplC (STNY_R08200): large subunit ribosomal protein L3 [K02906]
  rpmD (STNY_R08380): large subunit ribosomal protein L30 [K02907]
  rpmF (STNY_R09930): large subunit ribosomal protein L32 [K02911]
  rpmG (STNY_R41360): large subunit ribosomal protein L33 [K02913]
  rpmH (STNY_R42320): large subunit ribosomal protein L34 [K02914]
  rpmI (STNY_R29830): large subunit ribosomal protein L35 [K02916]
  rpmJ (STNY_R17690): large subunit ribosomal protein L36 [K02919]
  rplD (STNY_R08210): large subunit ribosomal protein L4 [K02926]
  rplE (STNY_R08320): large subunit ribosomal protein L5 [K02931]
  rplF (STNY_R08350): large subunit ribosomal protein L6 [K02933]
  rplL (STNY_R08120): large subunit ribosomal protein L7/L12 [K02935]
  rplI (STNY_R27720): large subunit ribosomal protein L9 [K02939]
  rpsA (STNY_R17710): small subunit ribosomal protein S1 [K02945]
  rpsJ (STNY_R08190): small subunit ribosomal protein S10 [K02946]
  rpsK (STNY_R08420): small subunit ribosomal protein S11 [K02948]
  rpsL (STNY_R08150): small subunit ribosomal protein S12 [K02950]
  rpsM (STNY_R08410): small subunit ribosomal protein S13 [K02952]
  rpsN (STNY_R08330): small subunit ribosomal protein S14 [K02954]
  rpsO (STNY_R29920): small subunit ribosomal protein S15 [K02956]
  rpsP (STNY_R12710): small subunit ribosomal protein S16 [K02959]
  rpsQ (STNY_R08290): small subunit ribosomal protein S17 [K02961]
  rpsR (STNY_R27730): small subunit ribosomal protein S18 [K02963]
  rpsS (STNY_R08240): small subunit ribosomal protein S19 [K02965]
  rpsB (STNY_R13860): small subunit ribosomal protein S2 [K02967]
  rpsT (STNY_R12390): small subunit ribosomal protein S20 [K02968]
  rpsU (STNY_R03980): small subunit ribosomal protein S21 [K02970]
  rpsC (STNY_R08260): small subunit ribosomal protein S3 [K02982]
  rpsD (STNY_R08430): small subunit ribosomal protein S4 [K02986]
  rpsE (STNY_R08370): small subunit ribosomal protein S5 [K02988]
  rpsF (STNY_R27740): small subunit ribosomal protein S6 [K02990]
  rpsG (STNY_R08160): small subunit ribosomal protein S7 [K02992]
  rpsH (STNY_R08340): small subunit ribosomal protein S8 [K02994]
  rpsI (STNY_R38980): small subunit ribosomal protein S9 [K02996]
  STNY_R13350: 30S ribosomal protein THX [K19033]
